# Nitrogen metabolism - Archangium violaceum
KEGG pathway avm00910
Organism: Archangium violaceum (Prokaryotes > Bacteria > Myxococcota > Archangium)
Projected from a reference pathway through KEGG orthologs, so not all of it need apply to this organism.
Class: Metabolism > Energy metabolism

The biological process of the nitrogen cycle is a complex interplay among different microorganisms catalyzing different reactions, where nitrogen is found in various oxidation states ranging from +5 in nitrate to -3 in ammonia. The core nitrogen cycle involves four reduction pathways and two oxidation pathways. Nitrogen fixation is the process of reducing atmospheric molecular nitrogen to ammonia, a biologically useful reduced form incorporated into amino acids and other vital compounds. The ability of fixing atmospheric nitrogen by the nitrogenase enzyme complex is present in restricted prokaryotes (diazotrophs). The other reduction pathways are assimilatory nitrate reduction and dissimilatory nitrate reduction both for conversion to ammonia, and denitrification. Denitrification is a respiration in which nitrate or nitrite is reduced as a terminal electron acceptor under low oxygen or anoxic conditions, producing gaseous nitrogen compounds (N2, NO and N2O) to the atmosphere. The two oxidation pathways are nitrification and anaerobic ammonium oxidation (anammox). Nitrification is the oxidation of ammonia (NH3) with oxygen into nitrite followed by the oxidation of nitrite into nitrate. The first step is performed by ammonia-oxidizing microorganisms (e.g., Nitrosomonas and Nitrosococcus) and the second step by nitrite-oxidizing microorganisms (e.g., Nitrobacter). Anammox is a biochemical process of oxidizing ammonium (NH4+) into dinitrogen gas (N2) using nitrite as an electron acceptor. It occurs in the anammoxosome, a membrane bound compartment inside the cytoplasm, of anammox bacteria (e.g., Planctomycetes).

## Dissimilatory nitrate reduction, nitrate => ammonia (module M00530, complete in this genome)
1. Nitrate => Nitrite. Nitrite + Acceptor + H2O <=> Nitrate + Reduced acceptor (R00798, EC 1.7.99.-). Catalysed by nitrate reductase gamma subunit: JQX13_51760; nitrate reductase (cytochrome): JQX13_11290, JQX13_29590; nitrate reductase (cytochrome), electron transfer subunit: JQX13_29595. Alternatively: Nitrate + Hydroquinone <=> Nitrite + Quinone + H2O (R09497, EC 1.7.5.1). Catalysed by nitrate reductase gamma subunit: JQX13_51760. Alternatively: 2 Ferrocytochrome + Nitrate <=> 2 Ferricytochrome + Nitrite + H2O (R03071, EC 1.9.6.1). Catalysed by nitrate reductase (cytochrome): JQX13_11290, JQX13_29590.
2. Nitrite => Ammonia. Ammonia + 2 H2O + 6 Ferricytochrome c <=> Nitrite + 6 Ferrocytochrome c + 6 H+ (R05712, EC 1.7.2.2). Catalysed by nitrite reductase (cytochrome c-552): JQX13_30185; cytochrome c nitrite reductase small subunit: nrfH (JQX13_30180).

## Further reactions
* Nitric oxide => Nitrous oxide. 2 Nitric oxide + 2 Ferrocytochrome c + 2 H+ <=> Nitrous oxide + 2 Ferricytochrome c + H2O (R00294, EC 1.7.2.5). Catalysed by nitric oxide reductase subunit B: JQX13_02635.
* Ammonia => L-Glutamine. ATP + L-Glutamate + Ammonia <=> ADP + Orthophosphate + L-Glutamine (R00253, EC 6.3.1.2). Catalysed by glutamine synthetase: glnA (JQX13_07800), JQX13_16835, JQX13_28055.
* L-Glutamate <=> Ammonia. L-Glutamate + NAD+ + H2O <=> 2-Oxoglutarate + Ammonia + NADH + H+ (R00243, EC 1.4.1.3). Catalysed by glutamate dehydrogenase (NAD(P)+): JQX13_26050, JQX13_45280.
* L-Glutamate <=> Ammonia. L-Glutamate + NADP+ + H2O <=> 2-Oxoglutarate + Ammonia + NADPH + H+ (R00248, EC 1.4.1.13, 1.4.1.3). Catalysed by glutamate dehydrogenase (NAD(P)+): JQX13_26050, JQX13_45280; glutamate synthase (NADPH) large chain: gltB (JQX13_04385); glutamate synthase (NADPH) small chain: JQX13_04380.
* L-Glutamine => L-Glutamate. 2 L-Glutamate + NADP+ <=> L-Glutamine + 2-Oxoglutarate + NADPH + H+ (R00114, EC 1.4.1.13). Catalysed by glutamate synthase (NADPH) large chain: gltB; glutamate synthase (NADPH) small chain: JQX13_04380.
* CO2 => HCO3-. HCO3- + H+ <=> CO2 + H2O (R10092, EC 4.2.1.1). Catalysed by carbonic anhydrase: JQX13_01560, JQX13_13310, JQX13_46600, JQX13_46605; carbonic anhydrase: JQX13_40870.
* 2-Nitropropane => Nitrite. Ethylnitronate + Oxygen + Reduced FMN <=> Acetaldehyde + Nitrite + FMN + H2O (R00025, EC 1.13.12.16). Catalysed by nitronate monooxygenase: JQX13_10575.
* Nitrile => Ammonia. Nitrile + 2 H2O <=> Carboxylate + Ammonia (R00540, EC 3.5.5.1). Catalysed by nitrilase: JQX13_47335.

## Modules complete in this genome
* Dissimilatory nitrate reduction, nitrate => ammonia (M00530)
